Organism: Physcomitrium patens
Source: MapMan bin assignment (PLAZA 5.0)

Genes assigned to this bin (6):
LOC112281655, LOC112283698, LOC112286121, LOC112286123, LOC112290075, LOC112294166

MapMan bin: Protein homeostasis > protein quality control > Hsp60 chaperone system > Hsp60-co-chaperone (Hsp10)
Identifier: 19.1.7.3
Parent bin: Protein homeostasis > protein quality control > Hsp60 chaperone system
